Coenzyme A biosynthesis in Mycobacterium riyadhense

Class: Cofactor biosynthesis. Proteins placed by automatic annotation (unreviewed entries).

Sub-pathway: CoA from (R)-pantothenate
Step 1 of 5: pantothenate kinase (EC 2.7.1.33). Genes: coaA (AWC22_06355, A0A1X2B3S0), coaX (AWC22_25225, A0A1X2C2Z4)
  (R)-pantothenate + ATP = (R)-4'-phosphopantothenate + ADP + H(+) [RHEA:16373]
Step 3 of 5: phosphopantothenoylcysteine decarboxylase (EC 4.1.1.36); phosphopantothenate--cysteine ligase (CTP) (EC 6.3.2.5). Genes: coaBC (AWC22_26380, A0A1X2BYU0)
  N-[(R)-4-phosphopantothenoyl]-L-cysteine + H(+) = (R)-4'-phosphopantetheine + CO2 [RHEA:16793]
  (R)-4'-phosphopantothenate + L-cysteine + CTP = N-[(R)-4-phosphopantothenoyl]-L-cysteine + CMP + diphosphate + H(+) [RHEA:19397]
Step 4 of 5: pantetheine-phosphate adenylyltransferase (EC 2.7.7.3). Genes: coaD (AWC22_07935, A0A1X2AUU8)
  (R)-4'-phosphopantetheine + ATP + H(+) = 3'-dephospho-CoA + diphosphate [RHEA:19801]
Step 5 of 5: dephospho-CoA kinase (EC 2.7.1.24). Genes: coaE (AWC22_13200, A0A1X2D937)
  3'-dephospho-CoA + ATP = ADP + CoA + H(+) [RHEA:18245]
